Organism: Fragaria vesca
Source: MapMan bin assignment (PLAZA 5.0)

Genes assigned to this bin (1):
- FvH4_2g41230

MapMan bin: RNA processing > pre-mRNA splicing > U2-type-intron-specific major spliceosome > U2 small nuclear ribonucleoprotein particle (snRNP) > snRNP-associated protein (SR140)
Identifier: 16.2.1.2.10
Parent bin: RNA processing > pre-mRNA splicing > U2-type-intron-specific major spliceosome > U2 small nuclear ribonucleoprotein particle (snRNP)
